Mitochondrial fatty acid beta-oxidation in Chaetorhynchus papuensis

Class: Lipid metabolism. Proteins placed by automatic annotation (unreviewed entries).

Member: medium-chain acyl-CoA dehydrogenase (EC 1.3.8.7). Genes: Acadm_0 (CHAPAP_R09839, A0A7K8IS14), Acadm_1 (CHAPAP_R13378, A0A7K8JDK8)
  hexanoyl-CoA + oxidized [electron-transfer flavoprotein] + H(+) = (2E)-hexenoyl-CoA + reduced [electron-transfer flavoprotein] [RHEA:43464]
  oxidized [electron-transfer flavoprotein] + hexadecanoyl-CoA + H(+) = (2E)-hexadecenoyl-CoA + reduced [electron-transfer flavoprotein] [RHEA:43448]
  tetradecanoyl-CoA + oxidized [electron-transfer flavoprotein] + H(+) = (2E)-tetradecenoyl-CoA + reduced [electron-transfer flavoprotein] [RHEA:47316]
  dodecanoyl-CoA + oxidized [electron-transfer flavoprotein] + H(+) = (2E)-dodecenoyl-CoA + reduced [electron-transfer flavoprotein] [RHEA:47296]
  a medium-chain 2,3-saturated fatty acyl-CoA + oxidized [electron-transfer flavoprotein] + H(+) = a medium-chain (2E)-enoyl-CoA + reduced [electron-transfer flavoprotein] [RHEA:14477]
  pentanoyl-CoA + oxidized [electron-transfer flavoprotein] + H(+) = (2E)-pentenoyl-CoA + reduced [electron-transfer flavoprotein] [RHEA:43456]
  decanoyl-CoA + oxidized [electron-transfer flavoprotein] + H(+) = (2E)-decenoyl-CoA + reduced [electron-transfer flavoprotein] [RHEA:48176]
  octanoyl-CoA + oxidized [electron-transfer flavoprotein] + H(+) = (2E)-octenoyl-CoA + reduced [electron-transfer flavoprotein] [RHEA:48180]
Member: long-chain-acyl-CoA dehydrogenase (EC 1.3.8.8). Genes: Acadl (CHAPAP_R03598, A0A7K8IQJ2)
  hexanoyl-CoA + oxidized [electron-transfer flavoprotein] + H(+) = (2E)-hexenoyl-CoA + reduced [electron-transfer flavoprotein] [RHEA:43464]
  tetradecanoyl-CoA + oxidized [electron-transfer flavoprotein] + H(+) = (2E)-tetradecenoyl-CoA + reduced [electron-transfer flavoprotein] [RHEA:47316]
  oxidized [electron-transfer flavoprotein] + hexadecanoyl-CoA + H(+) = (2E)-hexadecenoyl-CoA + reduced [electron-transfer flavoprotein] [RHEA:43448]
  dodecanoyl-CoA + oxidized [electron-transfer flavoprotein] + H(+) = (2E)-dodecenoyl-CoA + reduced [electron-transfer flavoprotein] [RHEA:47296]
  decanoyl-CoA + oxidized [electron-transfer flavoprotein] + H(+) = (2E)-decenoyl-CoA + reduced [electron-transfer flavoprotein] [RHEA:48176]
  octanoyl-CoA + oxidized [electron-transfer flavoprotein] + H(+) = (2E)-octenoyl-CoA + reduced [electron-transfer flavoprotein] [RHEA:48180]
  a long-chain 2,3-saturated fatty acyl-CoA + oxidized [electron-transfer flavoprotein] + H(+) = a long-chain (2E)-enoyl-CoA + reduced [electron-transfer flavoprotein] [RHEA:17721]
  octadecanoyl-CoA + oxidized [electron-transfer flavoprotein] + H(+) = (2E)-octadecenoyl-CoA + reduced [electron-transfer flavoprotein] [RHEA:47240]
  oxidized [electron-transfer flavoprotein] + (9Z)-octadecenoyl-CoA + H(+) = (2E,9Z)-octadecadienoyl-CoA + reduced [electron-transfer flavoprotein] [RHEA:47300]
  eicosanoyl-CoA + oxidized [electron-transfer flavoprotein] + H(+) = (2E)-eicosenoyl-CoA + reduced [electron-transfer flavoprotein] [RHEA:47236]
  docosanoyl-CoA + oxidized [electron-transfer flavoprotein] + H(+) = (2E)-docosenoyl-CoA + reduced [electron-transfer flavoprotein] [RHEA:47228]
  (5Z)-tetradecenoyl-CoA + oxidized [electron-transfer flavoprotein] + H(+) = (2E,5Z)-tetradecadienoyl-CoA + reduced [electron-transfer flavoprotein] [RHEA:47448]
  tetracosanoyl-CoA + oxidized [electron-transfer flavoprotein] + H(+) = (2E)-tetracosenoyl-CoA + reduced [electron-transfer flavoprotein] [RHEA:47232]
